superoxide radicals degradation

Organism: Zea mays CML69
Source: MaizeGDB_E2P2_CML69 E2P2 pathway table (computationally predicted pathway/genome database)

Reaction steps:
1. 2 superoxide + 2 H+ => hydrogen peroxide + dioxygen (EC 1.15.1.1; SUPEROX-DISMUT-RXN; location: periplasm (sensu Gram-negative Bacteria), cytosol)
   enzyme: superoxide dismutase, encoded by Zm00020ab009400, Zm00020ab017350, Zm00020ab039570, Zm00020ab242450, Zm00020ab274680, Zm00020ab289280, Zm00020ab334440, Zm00020ab383170, Zm00020ab384850, Zm00020ab400170, Zm00020ab416360, Zm00020ab418440, Zm00020ab427170
2. 2 hydrogen peroxide => 2 H2O + dioxygen (EC 1.11.1.6, 1.11.1.21; CATAL-RXN; location: periplasm (sensu Gram-negative Bacteria), cytosol)
   no enzyme is linked to this step in the database

Genes (13): Zm00020ab009400, Zm00020ab017350, Zm00020ab039570, Zm00020ab242450, Zm00020ab274680, Zm00020ab289280, Zm00020ab334440, Zm00020ab383170, Zm00020ab384850, Zm00020ab400170, Zm00020ab416360, Zm00020ab418440, Zm00020ab427170

Identifier: DETOX1-PWY
Synonyms: removal of superoxide radicals
Pathway class: Reactive Oxygen Species Degradation
Part of: reactive oxygen species degradation
Evidence in the reference record: experimental

Summary (from the reference record of this pathway):
General background: All organisms living in an aerobic environment are exposed to reactive oxygen species (ROS) that are formed through metabolic processes and various environmental stresses such as drought, air pollutants, UV light and high light intensities, chilling temperatures and external chemicals [PMID 11997379]. ROS such as superoxide- and hydroxyl radicals as well as hydrogen peroxide can cause significant damage to cell organelles accommodating vital metabolic processes such as photosynthesis and respiration. Plants have developed a defense system to face oxidative stress and scavenge oxidative radicals in form of enzymes that can detoxify ROS, such as superoxide dismutase (SOD) and catalase (CAT) (this pathway). Active oxygen species are produced during the beta-oxidation of fatty acids or as a result of photorespiration [PMID 8819328]. Arabidopsis thaliana, a member of the mustard family (oilseed plants) stores energy reserves preliminary as lipids that undergo β-oxidation during germination. As a result of that metabolic process H2O2 is produced which is detoxified by catalase. Superoxide radicals are by-products of any electron chain operating in plant cells which are disposed by superoxide dismutase. As a result ROS can be found in any compartment of the cell and plants have developed small gene families encoding for SOD and CAT that are operating in the various cell compartments [PMID 9765550] [PMID 9214587]. About the pathway: SOD's represent the first line of defense against ROS converting superoxide radicals to hydrogen peroxide and water. SOD's are differentiated with regard to their metal cofactor. There are iron-dependent, manganese-dependent and copper/zinc-dependent SOD's found in plants which differ not only by their metal cofactor but also by their subcellular location. FeSOD's are located in chloroplasts and are regarded as the most ancient SOD group. MnSOD's are found in the mitochondrion and the peroxisome and are structurally very similar to FeSOD's. The last group, the Cu-ZnSOD's operates in chloroplasts, the cytosol and even extracellular space. They are structurally very different from the other two SOD groups because of the different electrical properties of copper in comparison to iron or manganese that caused a major structural change of the protein [PMID 11997379]. To date seven SOD's have been identified Arabidopsis, three of them iron-dependent, three having copper as metal cofactor and one manganese-dependent SOD [PMID 1731963] [PMID 2263641] [PMID 9765550]. It has been demonstrated that a copper-chaperone (AtCCS, At1g12520) is crucial for the activation of all three Cu/Zn-dependent SOD's in Arabdiopsis. The SOD holoenzyme usually constitutes either a homodimer or a homotetramer. However, the exact composition of the SOD's in Arabidopsis is currently not known and remains to be verified (here displayed as polypeptides). Catalase is second in the defense line against active oxygen converting hydrogen peroxide into water and oxygen. Three genes encoding subunits of catalase and at least 6 catalase isoenzymes have been identified in Arabidopsis so far [PMID 12232134] [PMID 9214587] [PMID 8819328] [PMID 8668130]. Besides their implication in detoxifying ROS, catalase is thought to play a role in the signal transduction pathway in plants leading to the development of SAR (systemic aquired resistance) [PMID 7953568]. The functional protein of catalase is a tetramer but the question whether it exists as homo- or heterotetramer of the corresponding subunits remains to be investigated.
